EMBL GEMs Bryobacter aggregatus MPL3: Folate Metabolism
Organism: Bryobacter aggregatus MPL3
7 reactions and 6 genes.
The model file names no subsystems; reactions are grouped by the subsystem or pathway that their identifiers have in BiGG, VMH, KEGG or MetaCyc, so a group may be only a fragment of its pathway.

1. Glycolaldehyde dehydrogenase, EC 1.2.1.21
   Glycolaldehyde + H2O + Nicotinamide adenine dinucleotide → Glycolate + 2 H+ + Nicotinamide adenine dinucleotide - reduced  (cytosol)
   Genes: WP_035957807.1

2. Methylenetetrahydrofolate dehydrogenase (NADP), EC 1.5.1.5
   5,10-Methylenetetrahydrofolate + Nicotinamide adenine dinucleotide phosphate ⇌ 5,10-Methenyltetrahydrofolate + Nicotinamide adenine dinucleotide phosphate - reduced  (cytosol)
   Genes: WP_031499635.1

3. Methenyltetrahydrofolate cyclohydrolase, EC 3.5.4.9
   H2O + 5,10-Methenyltetrahydrofolate ⇌ 10-Formyltetrahydrofolate + H+  (cytosol)
   Genes: WP_031499635.1

4. Tetrahydrofolate aminomethyltransferase, EC 2.1.2.10
   H2O + 5,10-Methenyltetrahydrofolate → 5-Formyltetrahydrofolate + H+  (cytosol)
   Genes: WP_031497659.1

5. 5-Formyltetrahydrofolate, EC 2.1.2.5
   5-Formyltetrahydrofolate + L-Glutamate + H+ → 5,6,7,8-Tetrahydrofolate + N-Formyl-L-glutamate  (cytosol)
   Genes: WP_031499802.1

6. Methylenetetrahydrofolate dehydrogenase  NAD, EC 1.5.1.15
   5,10-Methylenetetrahydrofolate + Nicotinamide adenine dinucleotide → 5,10-Methenyltetrahydrofolate + Nicotinamide adenine dinucleotide - reduced  (cytosol)
   Genes: WP_031499635.1 or WP_051670775.1

7. 5 10 methylenetetrahydrofolatereductase  NADPH, EC 1.5.1.20
   2 H+ + 5,10-Methylenetetrahydrofolate + Nicotinamide adenine dinucleotide phosphate - reduced → 5-Methyltetrahydrofolate + Nicotinamide adenine dinucleotide phosphate  (cytosol)
   Genes: WP_031499546.1

Genes: WP_035957807.1, WP_031499802.1, WP_031499635.1, WP_051670775.1, WP_031499546.1, WP_031497659.1